Organism: Canis lupus familiaris
Source: Rat Genome Database Pathway Ontology annotations
Evidence codes: ISO sequence orthology

Genes annotated directly (28):
- PIK3CG (phosphatidylinositol-4,5-bisphosphate 3-kinase catalytic subunit gamma): ISO PMID:21665152; ISO PMID:29323718; ISO PMID:29666415
- AKT1 (AKT serine/threonine kinase 1): ISO from PID; ISO PMID:12084817; ISO PMID:12089343; 1 more
- PTEN (phosphatase and tensin homolog): ISO PMID:17641274
- PIK3R1 (phosphoinositide-3-kinase regulatory subunit 1): ISO PMID:17641274
- HIF1A (hypoxia inducible factor 1 subunit alpha): ISO PMID:17272396
- PPP2R2A (protein phosphatase 2 regulatory subunit Balpha): ISO PMID:23454242
- PIK3CB (phosphatidylinositol-4,5-bisphosphate 3-kinase catalytic subunit beta): ISO PMID:17641274
- PIK3CD (phosphatidylinositol-4,5-bisphosphate 3-kinase catalytic subunit delta): ISO PMID:17641274; ISO PMID:26311905
- PPP2R1A (protein phosphatase 2 scaffold subunit Aalpha): ISO PMID:23454242
- ESR1 (estrogen receptor 1): ISO PMID:17272396
- PIK3R2 (phosphoinositide-3-kinase regulatory subunit 2): ISO PMID:17641274
- SP1 (Sp1 transcription factor): ISO PMID:17272396
- PIK3CA (phosphatidylinositol-4,5-bisphosphate 3-kinase catalytic subunit alpha): ISO PMID:17641274
- LOC100856339 (phosphatidylinositol 3-kinase regulatory subunit gamma): ISO PMID:17641274
- PHLPP2 (PH domain and leucine rich repeat protein phosphatase 2): ISO PMID:24794538
- AKT2 (AKT serine/threonine kinase 2): ISO from PID; ISO PMID:17641274
- AKT3 (AKT serine/threonine kinase 3): ISO from PID; ISO PMID:17641274
- INPPL1 (inositol polyphosphate phosphatase like 1): ISO PMID:17371235
- VEGFA (vascular endothelial growth factor A): ISO PMID:17272396
- PDPK1 (3-phosphoinositide dependent protein kinase 1): ISO from PID; ISO PMID:17641274
- PPP2CB (protein phosphatase 2 catalytic subunit beta): ISO PMID:23454242
- PHLPP1 (PH domain and leucine rich repeat protein phosphatase 1): ISO PMID:24794538
- INSR (insulin receptor): ISO PMID:25352008
- INPP5D (inositol polyphosphate-5-phosphatase D): ISO PMID:17371235
- LOC100855552 (creatine kinase B-type): ISO PMID:17272396
- PGR (progesterone receptor): ISO PMID:17272396
- PPP2CA (protein phosphatase 2 catalytic subunit alpha): ISO PMID:23454242
- PPP2R1B (protein phosphatase 2 scaffold subunit Abeta): ISO PMID:23454242

Genes annotated directly: ISO from PID (30):
- HSP90AA1 (heat shock protein 90 alpha family class A member 1)
- YWHAQ (tyrosine 3-monooxygenase/tryptophan 5-monooxygenase activation protein theta)
- YWHAE (tyrosine 3-monooxygenase/tryptophan 5-monooxygenase activation protein epsilon)
- RAF1 (Raf-1 proto-oncogene, serine/threonine kinase)
- CDKN1B (cyclin dependent kinase inhibitor 1B)
- PRKDC (protein kinase, DNA-activated, catalytic subunit)
- CDKN1A (cyclin dependent kinase inhibitor 1A)
- SRC (SRC proto-oncogene, non-receptor tyrosine kinase)
- SLC2A4 (solute carrier family 2 member 4)
- FOXO4 (forkhead box O4)
- BAD (BCL2 associated agonist of cell death)
- TBC1D4 (TBC1 domain family member 4)
- PRKACA (protein kinase cAMP-activated catalytic subunit alpha)
- MLST8 (MTOR associated protein, LST8 homolog)
- SFN (stratifin)
- YWHAH (tyrosine 3-monooxygenase/tryptophan 5-monooxygenase activation protein eta)
- KPNA1 (karyopherin subunit alpha 1)
- YWHAB (tyrosine 3-monooxygenase/tryptophan 5-monooxygenase activation protein beta)
- MAP3K5 (mitogen-activated protein kinase kinase kinase 5)
- RICTOR (RPTOR independent companion of MTOR complex 2)
- YWHAG (tyrosine 3-monooxygenase/tryptophan 5-monooxygenase activation protein gamma)
- GSK3B (glycogen synthase kinase 3 beta)
- FOXO3 (forkhead box O3)
- FOXO1 (forkhead box O1)
- YWHAZ (tyrosine 3-monooxygenase/tryptophan 5-monooxygenase activation protein zeta)
- GSK3A (glycogen synthase kinase 3 alpha)
- CASP9 (caspase 9)
- MAPKAP1 (MAPK associated protein 1)
- MTOR (mechanistic target of rapamycin kinase)
- CHUK (component of inhibitor of nuclear factor kappa B kinase complex)

Pathway: phosphatidylinositol 3-kinase-Akt signaling pathway
The phosphatidylinositol 3-kinase-Akt signaling pathway, involving PI3K class I enzymes, particularly class IA, controls various processes such as cell growth, proliferation and survival. Class IA enzymes couple to receptor tyrosine kinases or their adaptors; class IB couple to G-protein-coupled receptors mainly via Galphai. Members of the Akt family of protein kinases are activated downstream of class I PI3Ks and collectively (Akt1, 2, and 3) phosphorylate more than 70 cytoplasmic and nuclear substrates. Deregulation of the pathway has been linked to various forms of cancer.
Identifier: PW:0000232
Parent terms: is a phosphatidylinositol 3-kinase class I signaling pathway; is a serine/threonine-specific kinase mediated signaling pathway
Child terms with annotated genes: altered phosphatidylinositol 3-kinase-Akt signaling pathway (5)
